Pentose phosphate pathway in Sphingomonas kyeonggiensis

Class: Carbohydrate degradation. Proteins placed by automatic annotation (unreviewed entries).

Sub-pathway: D-ribose 5-phosphate from D-ribulose 5-phosphate (non-oxidative stage)
Step 1 of 1: ribose-5-phosphate isomerase (EC 5.3.1.6). Genes: rpiA (GGR46_001084, A0A7W6NWD3)
  aldehydo-D-ribose 5-phosphate = D-ribulose 5-phosphate [RHEA:14657]

Sub-pathway: D-glyceraldehyde 3-phosphate and beta-D-fructose 6-phosphate from D-ribose 5-phosphate and D-xylulose 5-phosphate (non-oxidative stage)
Step 2 of 3: transaldolase (EC 2.2.1.2). Genes: tal (GGR46_004380, A0A7W6NZG0), tal (HNP52_001550, A0A7W7K001)
  D-sedoheptulose 7-phosphate + D-glyceraldehyde 3-phosphate = D-erythrose 4-phosphate + beta-D-fructose 6-phosphate [RHEA:17053]

Sub-pathway: D-ribulose 5-phosphate from D-glucose 6-phosphate (oxidative stage)
Step 1 of 3: glucose-6-phosphate dehydrogenase (NADP(+)) (EC 1.1.1.49); glucose-6-phosphate dehydrogenase [NAD(P)(+)] (EC 1.1.1.363). Genes: zwf (GGR46_001052, A0A7W6NUX5), zwf (HNP52_002241, A0A7W7K1W4)
  D-glucose 6-phosphate + NADP(+) = 6-phospho-D-glucono-1,5-lactone + NADPH + H(+) [RHEA:15841]
Step 2 of 3: 6-phosphogluconolactonase (EC 3.1.1.31). Genes: pgl (GGR46_001051, A0A7W6JQ49), pgl (HNP52_002242, A0A7W7K1W2)
  6-phospho-D-glucono-1,5-lactone + H2O = 6-phospho-D-gluconate + H(+) [RHEA:12556]

Not placed at a step:
Other members. Genes: GGR46_001082 (A0A7W6NUY8)
